Fatty acid biosynthesis in Methanococcoides methylutens MM1
Subsystem of KBase model GCF_000970325.1, a genome-scale metabolic model of Methanococcoides methylutens MM1. It holds 13 reactions and 4 genes.
The model file names no subsystems; reactions are grouped by the subsystem or pathway that their identifiers have in BiGG, VMH, KEGG or MetaCyc, so a group may be only a fragment of its pathway.

1. biotin-carboxyl-carrier-protein:carbon-dioxide ligase (ADP-forming) (rxn06672_c0), EC 6.3.4.14
   ATP + H2CO3 + Holo-[carboxylase] <=> ADP + Phosphate + H+ + Carboxybiotin-carboxyl-carrier protein  (cytosol)
   Genes: MCMEM_RS03050

2. (3R)-3-Hydroxypalmitoyl-[acyl-carrier-protein]:NADP+ oxidoreductase (rxn05336_c0), EC 1.1.1.100, 2.3.1.85, 2.3.1.86
   NADP + R-3-hydroxypalmitoyl-acyl-carrierprotein- <=> NADPH + 3-oxohexadecanoyl-acp  (cytosol)
   Genes: MCMEM_RS07400

3. (3R)-3-Hydroxydodecanoyl-[acyl-carrier-protein]:NADP+ oxidoreductase (rxn05340_c0), EC 1.1.1.100, 2.3.1.85, 2.3.1.86
   NADP + D-3-Hydroxydodecanoyl-[acp] <=> NADPH + 3-oxododecanoyl-acp  (cytosol)
   Genes: MCMEM_RS07400

4. (3R)-3-Hydroxydecanoyl-[acyl-carrier-protein]:NADP+ oxidoreductase (rxn05338_c0), EC 1.1.1.100, 2.3.1.85, 2.3.1.86
   NADP + (R)-3-Hydroxydecanoyl-[acyl-carrier protein] <=> NADPH + H+ + 3-oxodecanoyl-acp  (cytosol)
   Genes: MCMEM_RS07400

5. (3R)-3-Hydroxyhexanoyl-[acyl-carrier-protein]:NADP+ oxidoreductase (rxn05337_c0), EC 1.1.1.100, 2.3.1.85, 2.3.1.86
   NADP + D-3-Hydroxyhexanoyl-[acp] <=> NADPH + 3-Oxohexanoyl-[acp]  (cytosol)
   Genes: MCMEM_RS07400

6. fatty-acid--CoA ligase (hexadecenoate), peroxisomal (rxn09450_c0)
   ATP + CoA + hexadecenoate => PPi + AMP + Hexadecenoyl-CoA  (cytosol)
   Genes: MCMEM_RS04265 and MCMEM_RS07385

7. (3R)-3-Hydroxybutanoyl-[acyl-carrier protein]:NADP+ oxidoreductase (rxn05339_c0), EC 1.1.1.100, 2.3.1.85, 2.3.1.86
   NADP + (R)-3-Hydroxybutanoyl-[acyl-carrier protein] <=> NADPH + Acetoacetyl-ACP  (cytosol)
   Genes: MCMEM_RS07400

8. FabH (rxn08766_c0), EC 2.3.1.180
   CoA + CO2 + Acetoacetyl-ACP => Acetyl-CoA + Malonyl-acyl-carrierprotein-  (cytosol)

9. Palmitate:CoA ligase (AMP-forming) (rxn00947_c0), EC 6.2.1.3
   ATP + CoA + Palmitate => PPi + AMP + H+ + Palmitoyl-CoA  (cytosol)
   Genes: MCMEM_RS04265 and MCMEM_RS07385

10. (3R)-3-Hydroxytetradecanoyl-[acyl-carrier-protein]:NADP+ oxidoreductase (rxn05342_c0), EC 1.1.1.100, 2.3.1.85, 2.3.1.86
   NADP + HMA <=> NADPH + 3-oxotetradecanoyl-acp  (cytosol)
   Genes: MCMEM_RS07400

11. (3R)-3-Hydroxyoctanoyl-[acyl-carrier-protein]:NADP+ oxidoreductase (rxn05341_c0), EC 1.1.1.100, 2.3.1.85, 2.3.1.86
   NADP + (R)-3-Hydroxyoctanoyl-[acyl-carrier protein] <=> NADPH + H+ + 3-oxooctanoyl-acp  (cytosol)
   Genes: MCMEM_RS07400

12. Myristicoyl-CoA desaturase (n-C14:0CoA -> n-C14:1CoA) (rxn09460_c0)
   2 H2O + NADP + Tetradecenoyl-CoA => NADPH + O2 + 2 H+ + Myristoyl-CoA  (cytosol)

13. fatty-acyl-ACP synthase (n-C14:0ACP), mitochondrial (rxn09436_c0)
   H2O + 2 NADP + CO2 + Myristoyl-ACP + ACP => 2 NADPH + 2 H+ + Dodecanoyl-ACP + Malonyl-acyl-carrierprotein-  (cytosol)

Genes: MCMEM_RS03050, MCMEM_RS07400, MCMEM_RS04265, MCMEM_RS07385